L-histidine degradation into L-glutamate in Pan paniscus

Class: Amino-acid degradation. Proteins placed by automatic annotation (unreviewed entries).

Sub-pathway: N-formimidoyl-L-glutamate from L-histidine
Step 1 of 3: histidine ammonia-lyase (EC 4.3.1.3). Genes: ENSPPAG00000004003.1 (A0A2R8Z7Z2)
  L-histidine = trans-urocanate + NH4(+) [RHEA:21232]
Step 2 of 3: urocanate hydratase (EC 4.2.1.49). Genes: ENSPPAG00000042107.1 (A0A2R9CKV8)
  4-imidazolone-5-propanoate = trans-urocanate + H2O [RHEA:13101]
Step 3 of 3: imidazolonepropionase (EC 3.5.2.7). Genes: ENSPPAG00000040940.1 (A0A2R9C3J0)
  4-imidazolone-5-propanoate + H2O = N-formimidoyl-L-glutamate [RHEA:23660]

Not placed at a step:
Other members. Genes: ENSPPAG00000032812.1 (A0A2R9APJ0)
